Various types of N-glycan biosynthesis - Biomphalaria glabrata (bloodfluke planorb)
KEGG pathway bgt00513
Organism: Biomphalaria glabrata (bloodfluke planorb) (Eukaryotes > Animals > other Protostomes > Mollusks)
Projected from a reference pathway through KEGG orthologs, so not all of it need apply to this organism.
Class: Metabolism > Glycan biosynthesis and metabolism

[Reactions]
* (Glc)3 (GlcNAc)2 (Man)9 (PP-Dol)1 + Protein asparagine => Dolichyl diphosphate + (Glc)3 (GlcNAc)2 (Man)9 (Asn)1. Protein asparagine + G00008 <=> Dolichyl diphosphate + G00009 (R05976, EC 2.4.99.18). Catalysed by dolichyl-diphosphooligosaccharide---protein glycosyltransferase: 106054844, 106059159; dolichyl-diphosphooligosaccharide---protein glycosyltransferase subunit 1 (ribophorin I): 106054162; dolichyl-diphosphooligosaccharide---protein glycosyltransferase subunit 2 (ribophorin II): 106074714; dolichyl-diphosphooligosaccharide---protein glycosyltransferase subunit DDOST/WBP1: 106066113; dolichyl-diphosphooligosaccharide---protein glycosyltransferase subunit MAGT1/TUSC3: 106078783; oligosaccharyltransferase complex subunit OSTC: 106067463; dolichyl-diphosphooligosaccharide--protein glycosyltransferase subunit KCP2: 106077634.
* (GlcNAc)2 (Man)9 (Asn)1 => (GlcNAc)2 (Man)8 (Asn)1. H2O + G00011 <=> D-Mannose + G10694 (R06722, EC 3.2.1.209). Catalysed by endoplasmic reticulum Man9GlcNAc2 1,2-alpha-mannosidase: 106053864.
* (GlcNAc)2 (Man)8 (Asn)1 => (GlcNAc)2 (Man)5 (Asn)1. G10694 + 3 H2O <=> G00012 + 3 D-Mannose (R12479, EC 3.2.1.113). Catalysed by mannosyl-oligosaccharide alpha-1,2-mannosidase: 106052638.
* (GlcNAc)2 (Man)5 (Asn)1 => (GlcNAc)3 (Man)5 (Asn)1. UDP-N-acetyl-D-glucosamine + G00012 <=> UDP + G00013 (R05983, EC 2.4.1.101). Catalysed by alpha-1,3-mannosyl-glycoprotein beta-1,2-N-acetylglucosaminyltransferase: 106069718.
* (GlcNAc)3 (Man)5 (Asn)1 => (GlcNAc)3 (Man)3 (Asn)1. G00013 + 2 H2O <=> G00014 + 2 alpha-D-Mannose (R05984, EC 3.2.1.114). Catalysed by alpha-mannosidase II: 106053755, 106061128, 106069804.
* (GlcNAc)3 (Man)3 (Asn)1 => (GlcNAc)4 (Man)3 (Asn)1. UDP-N-acetyl-D-glucosamine + G00014 <=> UDP + G00015 (R05985, EC 2.4.1.143). Catalysed by alpha-1,6-mannosyl-glycoprotein beta-1,2-N-acetylglucosaminyltransferase: 106067274.
* (GlcNAc)4 (Man)3 (Asn)1 => Core fucose. GDP-L-fucose + G00015 <=> GDP + Core fucose (R05988, EC 2.4.1.68). Catalysed by glycoprotein 6-alpha-L-fucosyltransferase: 106063909, 106073669.
* Core fucose => (Gal)2 (GlcNAc)4 (LFuc)1 (Man)3 (Asn)1. 2 UDP-D-galactose + Core fucose <=> 2 UDP + G00017 (R05989, EC 2.4.1.38). Catalysed by beta-1,4-galactosyltransferase 1: 106050436; beta-1,4-galactosyltransferase 2: 106050804, 106051360, 106055260, 106055625, 106056375, 106068703; beta-1,4-galactosyltransferase 3: 106052897, 106056425, 106061690.
* (GlcNAc)4 (Man)3 (Asn)1 => (GlcNAc)4 (Man)3 (Xyl)1 (Asn)1. UDP-D-xylose + G00015 <=> UDP + G00179 (R06016, EC 2.4.2.38). Catalysed by glycoprotein 2-beta-D-xylosyltransferase: 106080300.
* (GlcNAc)3 (Man)3 (Asn)1 => (GlcNAc)3 (LFuc)1 (Man)3 (Asn)1. GDP-L-fucose + G00014 <=> GDP + G10770 (R09319, EC 2.4.1.68). Catalysed by glycoprotein 6-alpha-L-fucosyltransferase: 106063909, 106073669.
* (Gal)1 (GlcNAc)3 (LFuc)1 (Man)3 (Asn)1 => (Gal)1 (GlcNAc)2 (LFuc)1 (Man)3 (Asn)1. G13057 + H2O <=> N-Acetyl-D-glucosamine + G13058 (R09323, EC 3.2.1.52). Catalysed by hexosaminidase: 106068292, 106068538.
* (Gal)1 (GlcNAc)2 (LFuc)1 (Man)3 (Asn)1 => (Gal)1 (GlcNAc)2 (LFuc)2 (Man)3 (Asn)1. GDP-L-fucose + G13058 <=> GDP + G13059 (R09324, EC 2.4.1.-). Catalysed by alpha-1,3-fucosyltransferase: 106058213, 106059114, 106070692, 106076462, 106078656.
* UDP-N-acetyl-D-glucosamine + N-Acetyl-D-glucosaminyldiphosphodolichol <=> UDP + N,N'-Chitobiosyldiphosphodolichol (R05970, EC 2.4.1.141). Catalysed by beta-1,4-N-acetylglucosaminyltransferase: 106058006; beta-1,4-N-acetylglucosaminyltransferase: 106062422.
* GDP-D-mannose + N,N'-Chitobiosyldiphosphodolichol <=> GDP + G00003 (R05972, EC 2.4.1.142). Catalysed by beta-1,4-mannosyltransferase: 106054131.
* GDP-D-mannose + G00003 <=> GDP + G00004 (R05973, EC 2.4.1.132). Catalysed by alpha-1,3/alpha-1,6-mannosyltransferase: 106061540.
* UDP-N-acetyl-D-glucosamine + G00015 <=> UDP + G00020 (R05987, EC 2.4.1.145). Catalysed by alpha-1,3-mannosylglycoprotein beta-1,4-N-acetylglucosaminyltransferase A/B: 106069351, 106075470, 106075479.
* G00005 + GDP-D-mannose <=> G10526 + GDP (R06127, EC 2.4.1.131). Catalysed by alpha-1,2-mannosyltransferase: 106078949.
* G10526 + GDP-D-mannose <=> G00006 + GDP (R06128, EC 2.4.1.131). Catalysed by alpha-1,2-mannosyltransferase: 106078949.
* GDP-D-mannose + G00004 <=> GDP + G00005 (R06238, EC 2.4.1.257). Catalysed by alpha-1,3/alpha-1,6-mannosyltransferase: 106061540.
* Dolichyl phosphate D-mannose + G00006 <=> Dolichyl phosphate + G10595 (R06258, EC 2.4.1.258). Catalysed by alpha-1,3-mannosyltransferase: 106078344.
* Dolichyl phosphate D-mannose + G10596 <=> Dolichyl phosphate + G10597 (R06260, EC 2.4.1.260). Catalysed by alpha-1,6-mannosyltransferase: 106074820.
* Dolichyl phosphate D-mannose + G10597 <=> Dolichyl phosphate + G00007 (R06261, EC 2.4.1.261). Catalysed by alpha-1,2-mannosyltransferase: 106055701, 106073822.

[Interactions and regulation (reference wiring, genes placed by orthology)]
* Key: -> activation, -| inhibition, => induced expression, =| repressed expression, --- binding, -+- dissociation, ..> indirect effect, -/- lost interaction, ... state change.
* 106053864 [MAN1B] is linked to 106052638 [MAN1A_C] (relation type not given)
* 106052638 [MAN1A_C] is linked to 106069718 [MGAT1] (relation type not given)
* 106069718 [MGAT1] is linked to 106053755 [MAN2]/106061128 [MAN2]/106069804 [MAN2] (relation type not given)
* 106053755 [MAN2]/106061128 [MAN2]/106069804 [MAN2] is linked to 106067274 [MGAT2] (relation type not given)
* 106067274 [MGAT2] is linked to 106080300 [XYLT] (relation type not given)

[Other genes on the map]
* 106055183: carbohydrate sulfotransferase 10-like [K09672; EC 2.8.2.-]
* 106055840: hexosaminidase [K12373; EC 3.2.1.52]
* 106056412: carbohydrate sulfotransferase 11-like [K09672; EC 2.8.2.-]
* 106061658: hexosaminidase [K12373; EC 3.2.1.52]
* 106062637: hexosaminidase [K12373; EC 3.2.1.52]
* 106064615: hexosaminidase [K12373; EC 3.2.1.52]
* 106065209: carbohydrate sulfotransferase 11-like [K09672; EC 2.8.2.-]
* 106069853: hexosaminidase [K12373; EC 3.2.1.52]
* 106078619: hexosaminidase [K12373; EC 3.2.1.52]
* 106078626: hexosaminidase [K12373; EC 3.2.1.52]
* 106078628: hexosaminidase [K12373; EC 3.2.1.52]

[Compounds on the reference map, across all species]
(GlcNAc)2 (Man)9 (Asn)1; (GlcNAc)2 (Man)5 (Asn)1; (GlcNAc)3 (Man)5 (Asn)1; (GlcNAc)3 (Man)3 (Asn)1; (GlcNAc)4 (Man)3 (Asn)1; Core fucose; (Gal)2 (GlcNAc)4 (LFuc)1 (Man)3 (Asn)1; (GlcNAc)4 (Man)3 (Xyl)1 (Asn)1; (GlcNAc)2 (Man)9 (Asn)1; (GlcNAc)3 (LFuc)2 (Man)3; (GlcNAc)2 (LFuc)1 (Man)3 (Xyl)1 (Asn)1; (GlcNAc)2 (Man)8 (Asn)1; (Gal)2 (GlcNAc)4 (LFuc)1 (Man)3 (Neu5Ac)2 (Asn)1; (GlcNAc)3 (LFuc)1 (Man)3 (Asn)1; (GlcNAc)2 (Man)10 (Asn)1; (GlcNAc)2 (LFuc)2 (Man)3 (Asn)1; (GalNAc)2 (GlcNAc)4 (LFuc)1 (Man)3 (Asn)1; (GlcNAc)2 (Man)13 (Asn)1; (GalNAc)2 (GlcNAc)4 (LFuc)1 (Man)3 (S)2 (Asn)1; (Gal)2 (GlcNAc)4 (LFuc)3 (Man)3 (Xyl)1 (Asn)1; (GlcNAc)2 (Man)15 (Asn)1; (GlcNAc)2 (Man)15 (Asn)1; (GlcNAc)2 (Man)19 (Asn)1; (GlcNAc)2 (Man)23 (Asn)1; (GlcNAc)2 (Man)24 (P)1 (Asn)1; (GlcNAc)2 (Man)31 (P)1 (Asn)1; (Gal)2 (GlcNAc)4 (LFuc)1 (Man)3 (Xyl)1 (Asn)1; (GlcNAc)4 (LFuc)1 (Man)3 (Xyl)1 (Asn)1; (Gal)1 (GlcNAc)3 (LFuc)1 (Man)3 (Asn)1; (Gal)1 (GlcNAc)2 (LFuc)1 (Man)3 (Asn)1; (Gal)1 (GlcNAc)2 (LFuc)2 (Man)3 (Asn)1

[Related pathways]
* N-Glycan biosynthesis
